16bestgem Dictyota dichotoma MALE: formaldehyde oxidation VII (THF pathway)
Organism: Dictyota dichotoma
3 reactions and 6 genes.

- formaldehyde + a tetrahydrofolate => a 5,10-methylenetetrahydrofolate + H2O in the cytosol. formaldehyde thf binding, no gene assigned.
- a 5,10-methylenetetrahydrofolate + NADP+ <=> a 5,10-methenyltetrahydrofolate + NADPH in the cytosol. 5,10-methylenetetrahydrofolate:NADP+ oxidoreductase, encoded by (D_dichotoma_M_contig26_8960_1) or (D_dichotoma_M_contig21_6856_1) or (D_dichotoma_M_contig110_881_1) or (D_dichotoma_M_contig3397_11567_1) or (D_dichotoma_M_contig498_15218_1) or (D_dichotoma_M_contig251_8623_1).
- a 5,10-methenyltetrahydrofolate + H2O <=> H+ + an N10-formyltetrahydrofolate in the cytosol. 5,10-Methenyltetrahydrofolate 5-hydrolase(decyclizing), encoded by (D_dichotoma_M_contig21_6856_1) or (D_dichotoma_M_contig26_8960_1) or (D_dichotoma_M_contig110_881_1) or (D_dichotoma_M_contig251_8623_1).